One subsystem of AGORA2 Anaerococcus prevotii ACS 065 V Col13, a genome-scale metabolic model of Anaerococcus prevotii ACS 065 V Col13, version 2.01: 6 reactions and 7 genes.

1. Alanyl Aminopeptidase (Cys-Gly), EC 3.4.11.1, 3.4.11.2, 3.4.11.23, 3.4.13.-, 3.4.13.18
   L-cysteinylglycine + H2O => L-cysteine + Glycine  (cytosol)
   Genes: HMPREF9290_RS02550 or HMPREF9290_RS00545

2. Gamma-Glutamylcysteine Synthetase, EC 6.3.2.2
   ATP + L-cysteine + L-glutamate => ADP + gamma-L-Glutamyl-L-cysteine + H+ + phosphate  (cytosol)
   Genes: WP_004835518.1 or HMPREF9290_RS07170

3. Gamma-glutamyltransferase, EC 2.3.2.2
   L-cysteinylglycine + L-glutamate => Reduced glutathione + H2O  (cytosol)

4. Glutathione: 15-HPETE oxidoreductase
   15(S)-HPETE(1-) + 2 Reduced glutathione <=> Oxidized glutathione + H2O + (15S)-15-Hydroxy-5,8,11-cis-13-trans-eicosatetraenoate  (cytosol)
   Genes: HMPREF9290_RS04040 or WP_004834777.1

5. Glutathione Peroxidase, EC 1.11.1.9
   2 Reduced glutathione + Hydrogen peroxide => Oxidized glutathione + 2 H2O  (cytosol)
   Genes: (WP_004834777.1 or HMPREF9290_RS04040) or (HMPREF9290_RS04040 or WP_004834777.1)

6. trypanothione:hydroperoxide oxidoreductase
   N1,N8-Bis(glutathionyl)spermidine + Hydroperoxide <=> H2O + ROH + Trypanothione disulfide  (cytosol)
   Genes: WP_004835041.1

Genes: HMPREF9290_RS02550, HMPREF9290_RS00545, WP_004835518.1, HMPREF9290_RS07170, HMPREF9290_RS04040, WP_004834777.1, WP_004835041.1

Subsystem: Glutathione metabolism